Alanine, aspartate and glutamate metabolism - Aspergillus luchuensis
KEGG pathway aluc00250
Organism: Aspergillus luchuensis (Eukaryotes > Fungi > Ascomycetes > Eurotiomycetes)
Derived from the reference map by orthology, which does not show that the pathway is active here.
Class: Metabolism > Amino acid metabolism

GABA (gamma-Aminobutyrate) shunt (module M00027, complete in this genome)
(1) L-Glutamate => 4-Aminobutanoate. L-Glutamate <=> 4-Aminobutanoate + CO2 (R00261, EC 4.1.1.15). Catalysed by glutamate decarboxylase: AKAW2_51706S, AKAW2_60270S, AKAW2_10565S.
(2) 4-Aminobutanoate <=> Succinate semialdehyde. 4-Aminobutanoate + 2-Oxoglutarate <=> Succinate semialdehyde + L-Glutamate (R01648, EC 2.6.1.19). Catalysed by 4-aminobutyrate aminotransferase / (S)-3-amino-2-methylpropionate transaminase: UGA1 (AKAW2_70890S).
(3) Succinate semialdehyde => Succinate. Succinate semialdehyde + NAD+ + H2O <=> Succinate + NADH + H+ (R00713, EC 1.2.1.16). Catalysed by succinate-semialdehyde dehydrogenase / glutarate-semialdehyde dehydrogenase: UGA2 (AKAW2_51290A). Alternatively: Succinate semialdehyde + NADP+ + H2O <=> Succinate + NADPH + H+ (R00714, EC 1.2.1.16, 1.2.1.79). Catalysed by succinate-semialdehyde dehydrogenase / glutarate-semialdehyde dehydrogenase: UGA2.

Further reactions
- L-Glutamate <=> Ammonia + 2-Oxoglutarate. L-Glutamate + NAD+ + H2O <=> 2-Oxoglutarate + Ammonia + NADH + H+ (R00243, EC 1.4.1.2). Catalysed by glutamate dehydrogenase: GDH2 (AKAW2_11221S).
- L-Glutamine + 2-Oxoglutarate => L-Glutamate. 2 L-Glutamate + NAD+ <=> L-Glutamine + 2-Oxoglutarate + NADH + H+ (R00093, EC 1.4.1.14). Catalysed by glutamate synthase (NADH): GLT1 (AKAW2_11294S).
- L-Glutamate <=> Ammonia + 2-Oxoglutarate. L-Glutamate + NADP+ + H2O <=> 2-Oxoglutarate + Ammonia + NADPH + H+ (R00248, EC 1.4.1.4). Catalysed by glutamate dehydrogenase (NADP+): AKAW2_51134S.
- L-Glutamate => L-Glutamine. ATP + L-Glutamate + Ammonia <=> ADP + Orthophosphate + L-Glutamine (R00253, EC 6.3.1.2). Catalysed by glutamine synthetase: AKAW2_40841A, AKAW2_60512A, GLN1 (AKAW2_20931A).
- L-Glutamine => Ammonia + L-Glutamate. L-Glutamine + H2O <=> L-Glutamate + Ammonia (R00256, EC 6.3.5.5). Catalysed by carbamoyl-phosphate synthase large subunit: CPA2 (AKAW2_70425A); carbamoyl-phosphate synthase small subunit: CPA1 (AKAW2_70900A); carbamoyl-phosphate synthase / aspartate carbamoyltransferase: AKAW2_30351S.
- L-Glutamine => Carbamoyl phosphate. 2 ATP + L-Glutamine + HCO3- + H2O <=> 2 ADP + Orthophosphate + L-Glutamate + Carbamoyl phosphate (R00575, EC 6.3.5.5). Catalysed by carbamoyl-phosphate synthase large subunit: CPA2; carbamoyl-phosphate synthase small subunit: CPA1; carbamoyl-phosphate synthase / aspartate carbamoyltransferase: AKAW2_30351S.
- 2-Oxoglutaramate => 2-Oxoglutarate. 2-Oxoglutaramate + H2O <=> 2-Oxoglutarate + Ammonia (R00269, EC 3.5.1.3). Catalysed by omega-amidase: AKAW2_51792A.
- L-Glutamine => D-Glucosamine 6-phosphate. L-Glutamine + D-Fructose 6-phosphate <=> L-Glutamate + D-Glucosamine 6-phosphate (R00768, EC 2.6.1.16). Catalysed by glutamine---fructose-6-phosphate transaminase (isomerizing): GFA1 (AKAW2_30967S).
- L-Glutamine => 5-Phosphoribosylamine. 5-Phosphoribosylamine + Diphosphate + L-Glutamate <=> L-Glutamine + 5-Phospho-alpha-D-ribose 1-diphosphate + H2O (R01072, EC 2.4.2.14). Catalysed by amidophosphoribosyltransferase: ADE4 (AKAW2_60522S).
- (S)-1-Pyrroline-5-carboxylate <=> L-Glutamate. (S)-1-Pyrroline-5-carboxylate + NAD+ + 2 H2O <=> L-Glutamate + NADH + H+ (R00707, EC 1.2.1.88). Catalysed by 1-pyrroline-5-carboxylate dehydrogenase: PUT2_1 (AKAW2_61093A), AKAW2_11717A, PUT2_2 (AKAW2_80550A), AKAW2_21421A.
- (S)-1-Pyrroline-5-carboxylate <=> L-Glutamate. (S)-1-Pyrroline-5-carboxylate + NADP+ + 2 H2O <=> L-Glutamate + NADPH + H+ (R00708, EC 1.2.1.88). Catalysed by 1-pyrroline-5-carboxylate dehydrogenase: PUT2_1, AKAW2_11717A, PUT2_2, AKAW2_21421A.
- L-Alanine <=> Pyruvate. L-Alanine + 2-Oxoglutarate <=> Pyruvate + L-Glutamate (R00258, EC 2.6.1.2). Catalysed by alanine transaminase: AKAW2_80232S.
- L-Alanine => Pyruvate. L-Alanine + Glyoxylate <=> Pyruvate + Glycine (R00369, EC 2.6.1.44). Catalysed by alanine-glyoxylate transaminase / serine-glyoxylate transaminase / serine-pyruvate transaminase: AKAW2_30882S.
- 2-Oxosuccinamate => Oxaloacetate. 2-Oxosuccinamate + H2O <=> Oxaloacetate + Ammonia (R00348, EC 3.5.1.3). Catalysed by omega-amidase: AKAW2_51792A.
- L-Aspartate <=> Oxaloacetate. L-Aspartate + 2-Oxoglutarate <=> Oxaloacetate + L-Glutamate (R00355, EC 2.6.1.1). Catalysed by aspartate aminotransferase, cytoplasmic: AKAW2_40299A, AKAW2_61150S, AAT2 (AKAW2_70466A); aspartate aminotransferase, mitochondrial: GOT2 (AKAW2_30346A).
- L-Asparagine => L-Aspartate. L-Asparagine + H2O <=> L-Aspartate + Ammonia (R00485, EC 3.5.1.1). Catalysed by L-asparaginase: AKAW2_20020A.
- L-Aspartate <=> L-Asparagine. ATP + L-Aspartate + L-Glutamine + H2O <=> AMP + Diphosphate + L-Asparagine + L-Glutamate (R00578, EC 6.3.5.4). Catalysed by asparagine synthase (glutamine-hydrolysing): ASN1 (AKAW2_51165A), AKAW2_61128S.
- L-Aspartate => N6-(1,2-Dicarboxyethyl)-AMP. GTP + IMP + L-Aspartate <=> GDP + Orthophosphate + N6-(1,2-Dicarboxyethyl)-AMP (R01135, EC 6.3.4.4). Catalysed by adenylosuccinate synthase: AKAW2_10248A.
- N6-(1,2-Dicarboxyethyl)-AMP => Fumarate. N6-(1,2-Dicarboxyethyl)-AMP <=> Fumarate + AMP (R01083, EC 4.3.2.2). Catalysed by adenylosuccinate lyase: ADE13 (AKAW2_21280S).
- L-Aspartate => N-Carbamoyl-L-aspartate. Carbamoyl phosphate + L-Aspartate <=> Orthophosphate + N-Carbamoyl-L-aspartate (R01397, EC 2.1.3.2). Catalysed by carbamoyl-phosphate synthase / aspartate carbamoyltransferase: AKAW2_30351S.
- L-Aspartate => N-(L-Arginino)succinate. ATP + L-Citrulline + L-Aspartate <=> AMP + Diphosphate + N-(L-Arginino)succinate (R01954, EC 6.3.4.5). Catalysed by argininosuccinate synthase: ARG1 (AKAW2_60456A), AKAW2_81090A.
- N-(L-Arginino)succinate => Fumarate. N-(L-Arginino)succinate <=> Fumarate + L-Arginine (R01086, EC 4.3.2.1). Catalysed by argininosuccinate lyase: ARG4 (AKAW2_20749S).

Modules complete in this genome
- GABA (gamma-Aminobutyrate) shunt (M00027)
